Pentose phosphate pathway in Methanomassiliicoccaceae archaeon DOK

Genome GCA_009911715.1 (Thermoplasmatota); 3 of 8 orthologous groups present.

- Rpe, Ribulose-5-phosphate 3-epimerase (COG0036; EC 5.1.3.1): JS82_02800 (QHK17108.1, 220 aa)
  D-ribulose 5-phosphate = D-xylulose 5-phosphate
- RpiA, Ribose 5-phosphate isomerase A (COG0120; EC 5.3.1.6): JS82_07905 (QHK18433.1, 231 aa)
  aldehydo-D-ribose 5-phosphate = D-ribulose 5-phosphate
- TalB, Transaldolase (COG0176; EC 2.2.1.2): JS82_00955 (QHK16782.1, 215 aa)
  D-sedoheptulose 7-phosphate + D-glyceraldehyde 3-phosphate = D-erythrose 4-phosphate + beta-D-fructose 6-phosphate
Not found in this genome: Zwf (COG0364), Pgl (COG0363), Gnd (COG0362), RpiB (COG0698), TktA (COG0021)
